Organism: Amborella trichopoda
Source: MapMan bin assignment (PLAZA 5.0)

ATG9-2-18 complex (10):
ATR0005G001 ATR0100G063 ATR0559G363 ATR0580G127 ATR0580G230 ATR0618G181 ATR0680G230 ATR0706G122 ATR1088G016 ATR1127G009

ATG9-transport factor (1):
ATR0174G059

MapMan bin: Protein homeostasis > autophagy > phagophore expansion > membrane shuttling
Identifier: 19.3.3.5
Parent bin: Protein homeostasis > autophagy > phagophore expansion
Child terms with annotated genes: Protein homeostasis > autophagy > phagophore expansion > membrane shuttling > ATG9-2-18 membrane-recruiting complex (10); Protein homeostasis > autophagy > phagophore expansion > membrane shuttling > ATG9-transport factor (ATG27) (1)
